Pathway: Mismatch repair - Streptomyces anulatus
KEGG pathway sanl03430
Organism: Streptomyces anulatus (Prokaryotes > Bacteria > Actinomycetota > Streptomyces)
The steps and any description are KEGG's general ones. This genome's genes are matched to them by orthology.
Only part of this genome's gene assignments is listed here.
Class: Genetic Information Processing > Replication and repair

DNA mismatch repair (MMR) is a highly conserved biological pathway that plays a key role in maintaining genomic stability. MMR corrects DNA mismatches generated during DNA replication, thereby preventing mutations from becoming permanent in dividing cells. MMR also suppresses homologous recombination and was recently shown to play a role in DNA damage signaling. Defects in MMR are associated with genome-wide instability, predisposition to certain types of cancer including HNPCC, resistance to certain chemotherapeutic agents, and abnormalities in meiosis and sterility in mammalian systems. The Escherichia coli MMR pathway has been extensively studied and is well characterized. In E. coli, the mismatch-activated MutS-MutL-ATP complex licenses MutH to incise the nearest unmethylated GATC sequence. UvrD and an exonuclease generate a gap. This gap is filled by pol III and DNA ligase. The GATC sites are then methylated by Dam. Several human MMR proteins have been identified based on their homology to E. coli MMR proteins. These include human homologs of MutS and MutL. Although E. coli MutS and MutL proteins are homodimers, human MutS and MutL homologs are heterodimers. The role of hemimethylated dGATC sites as a signal for strand discrimination is not conserved from E. coli to human. Human MMR is presumed to be nick-directed in vivo, and is thought to discriminate daughter and template strands using a strand-specific nick.

Genes:
* ligA (KZO11_26890): NAD-dependent DNA ligase LigA [K01972; EC 6.5.1.2]
* ligA (KZO11_31800): NAD-dependent DNA ligase LigA [K01972; EC 6.5.1.2]
* dnaE (KZO11_07875): DNA polymerase III subunit alpha [K02337; EC 2.7.7.7]
* dnaN (KZO11_18120): DNA polymerase III subunit beta [K02338; EC 2.7.7.7]
* dnaN (KZO11_19415): DNA polymerase III subunit beta [K02338; EC 2.7.7.7]
* holA (KZO11_10650): DNA polymerase III subunit delta [K02340; EC 2.7.7.7]
* KZO11_20440: DNA polymerase III subunit delta' [K02341; EC 2.7.7.7]
* KZO11_05015: 3'-5' exonuclease [K02342; EC 2.7.7.7]
* KZO11_06700: DEDDh family exonuclease [K02342; EC 2.7.7.7]
* KZO11_30240: 3'-5' exonuclease [K02342; EC 2.7.7.7]
* KZO11_10085: single-stranded DNA-binding protein [K03111]
* xseA (KZO11_24380): exodeoxyribonuclease VII large subunit [K03601; EC 3.1.11.6]
* KZO11_24375: exodeoxyribonuclease VII small subunit [K03602; EC 3.1.11.6]
* KZO11_12150: UvrD-helicase domain-containing protein [K03657; EC 5.6.2.4]
* pcrA (KZO11_23180): DNA helicase PcrA [K03657; EC 5.6.2.4]
* KZO11_25225: UvrD-helicase domain-containing protein [K03657; EC 5.6.2.4]
* KZO11_25245: ATP-dependent DNA helicase UvrD2 [K03657; EC 5.6.2.4]
